Protein homeostasis > autophagy > nucleation complexes > regulatory component VPS30/ATG6
Selaginella moellendorffii, MapMan bin assignment (PLAZA 5.0)

Identifier: 19.3.2.2
Parent bin: Protein homeostasis > autophagy > nucleation complexes

Genes assigned to this bin (1):
- SMO114G0122
